Organism: Thioclava atlantica. Proteins placed by automatic annotation (unreviewed entries).

Member: L-erythrulose-1-phosphate isomerase (EC 5.3.1.33). Genes: tpiA (DW2_10734, A0A085TWD7)
  L-erythrulose 1-phosphate = D-erythrulose 4-phosphate [RHEA:49588]

Pathway: erythritol degradation (carbohydrate metabolism) in Thioclava atlantica.
